A KEGG organism pathway
Organism: Paraburkholderia xenovorans LB400 (Prokaryotes > Bacteria > Betaproteobacteria > Paraburkholderia)
Genes are placed on KEGG's reference pathway by orthology. The organism may not use every step.

Genes:
- Bxe_A3329: Putative chaperone protein [K04079]
- Bxe_AR0034: tRNA-Met [K14230]
- Bxe_AR0047: tRNA-Met [K14230]
- Bxe_AR0067: tRNA-Met [K14230]
- Bxe_A3961: Putative DnaK chaperone protein [K04043]
- Bxe_A2609: 60 kDa chaperonin (Cpn60), groEL [K04077; EC 5.6.1.7]
- Bxe_A3815: 60 kDa chaperonin, GroEL [K04077; EC 5.6.1.7]
- Bxe_A4544: 60 kDa chaperonin (Cpn60), groEL [K04077; EC 5.6.1.7]
- Bxe_B1569: GroEL [K04077; EC 5.6.1.7]
- Bxe_C0135: groEL 60 kDa chaperonin [K04077; EC 5.6.1.7]
- Bxe_A0627: Putative ChaC-like protein [K07232; EC 4.3.2.7]
- Bxe_A2888: ChaC-like protein [K07232; EC 4.3.2.7]

This pathway is Integrated stress response (ISR) signaling pathway - Paraburkholderia xenovorans LB400.
KEGG pathway bxe04156
Class: Cellular Processes > Cell growth and death
